Cyanoamino acid metabolism in Selaginella moellendorffii
Subsystem of Path2Models BMID000000141431, a genome-scale metabolic model of Selaginella moellendorffii. It holds 14 reactions and 24 genes.
The model assigns no subsystems; reactions are grouped by the KEGG pathway of their KEGG reaction, so a group may be only a fragment of its pathway. Arrows are two-way because the pipeline did not curate directions.

reaction | equation | compartment | EC | gene rule | PMID
5,10-Methylenetetrahydrofolate:glycine hydroxymethyltransferase | (6R)-5,10-methylenetetrahydrofolate + H2O + glycine <-> L-serine + (6S)-5,6,7,8-tetrahydrofolate | intracellular | 2.1.2.1 | LOC9655573 or LOC9637480 or LOC9644424 or LOC9652811 or LOC9630969 or LOC9660909 or LOC9645187 or LOC9629012 | -
alpha-Aminopropiononitrile aminohydrolase | H(+) + 2 H2O + alpha-aminopropionitrile <-> NH4(+) + alanine | intracellular | 3.5.5.1 | LOC9635086 or LOC9641316 | -
gamma-Amino-gamma-cyanobutanoate aminohydrolase | 2 H2O + gamma-Amino-gamma-cyanobutanoate <-> NH4(+) + glutamate(1-) | intracellular | 3.5.5.1 | LOC9635086 or LOC9641316 | -
3-Cyano-L-alanine aminohydrolase | H(+) + 3-cyano-L-alaninate + 2 H2O <-> NH4(+) + L-aspartate(1-) | intracellular | 3.5.5.4 | LOC9635086 or LOC9641316 | -
L-aspartate:ammonia ligase (AMP-forming) | H(+) + diphosphate(3-) + AMP + L-asparagine zwitterion <-> NH4(+) + ATP + L-aspartate(1-) | intracellular | 6.3.1.1, 6.3.5.4 | LOC9633143 | -
L-Asparagine amidohydrolase | NH4(+) + L-aspartate(1-) <-> L-asparagine zwitterion + H2O | intracellular | 3.5.1.1, 3.5.1.38, 3.5.5.4 | LOC9633143 | -
Formamide amidohydrolase | formamide + H2O <-> NH4(+) + formate | intracellular | 3.5.1.49 | SELMODRAFT_174562 or LOC9628897 | -
(5-Glutamyl)-peptide:amino-acid 5-glutamyltransferase | H2O + gamma-Glutamyl-beta-cyanoalanine <-> H(+) + 3-cyano-L-alaninate + L-glutamate | intracellular | 2.3.2.2 | LOC9643283 | -
gamma-Glutamyl-beta-aminopropiononitrile amidohydrolase | H2O + gamma-glutamyl-beta-aminopropiononitrile <-> β-aminopropionitrile + L-glutamate | intracellular | 2.3.2.2 | LOC9643283 | -
RXN-5341.c | H2O + linamarin <-> beta-D-glucose + 2-hydroxy-2-methylpropanenitrile | intracellular | 3.2.1.21 | LOC9656732 or LOC9648384 or LOC9635534 or LOC9649910 or LOC9635767 or LOC9636852 or LOC9635766 or LOC9649593 or LOC9656239 or LOC9662977 | -
RXN-9674.c | beta-D-glucose + (2R)-2-hydroxy-2-methylbutanenitrile <-> lotaustralin + H2O | intracellular | 3.2.1.21 | LOC9656732 or LOC9648384 or LOC9635534 or LOC9649910 or LOC9635767 or LOC9636852 or LOC9635766 or LOC9649593 or LOC9656239 or LOC9662977 | -
RXN-9588.c | H2O + dhurrin <-> beta-D-glucose + (S)-4-hydroxymandelonitrile | intracellular | 3.2.1.-, 3.2.1.21 | LOC9656732 or LOC9648384 or LOC9635534 or LOC9649910 or LOC9635767 or LOC9636852 or LOC9635766 or LOC9649593 or LOC9656239 or LOC9662977 | -
amygdalin beta-glucosidase | H2O + (R)-amygdalin <-> (R)-prunasin + D-glucopyranose | intracellular | 3.2.1.117, 3.2.1.21 | LOC9656732 or LOC9648384 or LOC9635534 or LOC9649910 or LOC9635767 or LOC9636852 or LOC9635766 or LOC9649593 or LOC9656239 or LOC9662977 | -
(R)-Prunasin beta-D-glucohydrolase | H2O + (R)-prunasin <-> mandelonitrile + D-glucopyranose | intracellular | 3.2.1.118, 3.2.1.21 | LOC9656732 or LOC9648384 or LOC9635534 or LOC9649910 or LOC9635767 or LOC9636852 or LOC9635766 or LOC9649593 or LOC9656239 or LOC9662977 | -

Genes: LOC9655573, LOC9637480, LOC9644424, LOC9652811, LOC9630969, LOC9660909, LOC9645187, LOC9629012, LOC9635086, LOC9641316, LOC9643283, LOC9656732, LOC9648384, LOC9635534, LOC9649910, LOC9635767, LOC9636852, LOC9635766, LOC9649593, LOC9656239, LOC9662977, SELMODRAFT_174562, LOC9628897, LOC9633143